Organism: Canis lupus familiaris
Source: Rat Genome Database Pathway Ontology annotations
Evidence codes: ISO sequence orthology

Genes annotated directly (3):
- CACNA1C (calcium voltage-gated channel subunit alpha1 C): ISO from SMPDB
- CACNA2D2 (calcium voltage-gated channel auxiliary subunit alpha2delta 2): ISO from SMPDB
- CACNB1 (calcium voltage-gated channel auxiliary subunit beta 1): ISO from SMPDB

Pathway: felodipine pharmacokinetics pathway
The pathway of processing - absorption, distribution, metabolism or elimination - of felodipine. The drug is a calcium channel blocker used in the treatment of high blood pressure.  Genetic variations can result in changes in the availability of the drug.
Identifier: PW:0002469
Parent terms: is a felodipine drug pathway
